Kalax.0295s0004 targets (part 5 of 6)
Kalanchoe marnieriana, PlantRegMap

Method: promoter scan with the factor's binding motif, no further support

Genes with the motif in their promoter, continued:
Kalax.0633s0013, Kalax.0634s0001, Kalax.0634s0002, Kalax.0634s0003, Kalax.0634s0004, Kalax.0634s0007, Kalax.0634s0014, Kalax.0634s0021, Kalax.0635s0006, Kalax.0635s0022, Kalax.0635s0026, Kalax.0636s0002, Kalax.0636s0003, Kalax.0636s0015, Kalax.0636s0016, Kalax.0636s0017, Kalax.0636s0019, Kalax.0636s0020, Kalax.0636s0021, Kalax.0636s0024, Kalax.0636s0029, Kalax.0636s0030, Kalax.0637s0004, Kalax.0637s0009, Kalax.0637s0016,
Kalax.0637s0019, Kalax.0637s0020, Kalax.0638s0002, Kalax.0638s0003, Kalax.0638s0004, Kalax.0638s0018, Kalax.0638s0019, Kalax.0638s0021, Kalax.0638s0024, Kalax.0639s0002, Kalax.0639s0017, Kalax.0640s0001, Kalax.0640s0002, Kalax.0640s0010, Kalax.0640s0011, Kalax.0640s0013, Kalax.0641s0004, Kalax.0641s0005, Kalax.0641s0010, Kalax.0641s0013, Kalax.0642s0001, Kalax.0642s0002, Kalax.0642s0003, Kalax.0643s0012, Kalax.0644s0001,
Kalax.0644s0004, Kalax.0644s0006, Kalax.0644s0017, Kalax.0644s0018, Kalax.0644s0023, Kalax.0644s0027, Kalax.0645s0010, Kalax.0645s0017, Kalax.0646s0010, Kalax.0646s0012, Kalax.0647s0003, Kalax.0647s0006, Kalax.0647s0007, Kalax.0647s0009, Kalax.0647s0010, Kalax.0647s0011, Kalax.0647s0015, Kalax.0647s0018, Kalax.0647s0019, Kalax.0648s0005, Kalax.0648s0009, Kalax.0649s0002, Kalax.0649s0009, Kalax.0649s0012, Kalax.0649s0014,
Kalax.0649s0018, Kalax.0649s0019, Kalax.0650s0004, Kalax.0651s0001, Kalax.0651s0002, Kalax.0651s0003, Kalax.0651s0008, Kalax.0651s0009, Kalax.0651s0016, Kalax.0651s0018, Kalax.0652s0005, Kalax.0652s0007, Kalax.0652s0016, Kalax.0653s0027, Kalax.0654s0003, Kalax.0654s0004, Kalax.0654s0005, Kalax.0654s0009, Kalax.0654s0017, Kalax.0655s0001, Kalax.0655s0003, Kalax.0655s0004, Kalax.0655s0011, Kalax.0655s0018, Kalax.0656s0003,
Kalax.0656s0004, Kalax.0657s0006, Kalax.0658s0012, Kalax.0658s0014, Kalax.0658s0015, Kalax.0658s0021, Kalax.0658s0022, Kalax.0659s0006, Kalax.0659s0013, Kalax.0660s0007, Kalax.0660s0015, Kalax.0660s0017, Kalax.0660s0018, Kalax.0660s0021, Kalax.0660s0033, Kalax.0660s0036, Kalax.0661s0004, Kalax.0661s0016, Kalax.0661s0023, Kalax.0662s0003, Kalax.0662s0008, Kalax.0662s0010, Kalax.0662s0013, Kalax.0662s0019, Kalax.0663s0005,
Kalax.0664s0002, Kalax.0664s0005, Kalax.0664s0006, Kalax.0665s0001, Kalax.0665s0004, Kalax.0665s0006, Kalax.0665s0011, Kalax.0668s0005, Kalax.0668s0008, Kalax.0668s0009, Kalax.0669s0006, Kalax.0669s0012, Kalax.0669s0027, Kalax.0669s0033, Kalax.0669s0035, Kalax.0670s0016, Kalax.0670s0024, Kalax.0670s0025, Kalax.0670s0033, Kalax.0670s0037, Kalax.0671s0006, Kalax.0671s0007, Kalax.0671s0014, Kalax.0672s0001, Kalax.0672s0006,
Kalax.0672s0013, Kalax.0672s0019, Kalax.0672s0034, Kalax.0673s0001, Kalax.0673s0005, Kalax.0673s0006, Kalax.0673s0012, Kalax.0674s0005, Kalax.0674s0010, Kalax.0674s0016, Kalax.0674s0018, Kalax.0674s0026, Kalax.0675s0002, Kalax.0675s0003, Kalax.0675s0008, Kalax.0675s0013, Kalax.0675s0023, Kalax.0675s0024, Kalax.0676s0003, Kalax.0676s0013, Kalax.0677s0008, Kalax.0677s0010, Kalax.0677s0016, Kalax.0677s0018, Kalax.0677s0019,
Kalax.0678s0018, Kalax.0679s0017, Kalax.0680s0010, Kalax.0680s0014, Kalax.0680s0016, Kalax.0681s0001, Kalax.0681s0006, Kalax.0682s0012, Kalax.0682s0013, Kalax.0682s0014, Kalax.0682s0016, Kalax.0683s0001, Kalax.0684s0007, Kalax.0684s0008, Kalax.0684s0010, Kalax.0684s0014, Kalax.0685s0006, Kalax.0685s0018, Kalax.0685s0020, Kalax.0685s0021, Kalax.0685s0022, Kalax.0686s0003, Kalax.0686s0005, Kalax.0686s0009, Kalax.0687s0013,
Kalax.0687s0020, Kalax.0687s0021, Kalax.0688s0004, Kalax.0688s0010, Kalax.0688s0014, Kalax.0688s0015, Kalax.0688s0016, Kalax.0688s0019, Kalax.0689s0005, Kalax.0690s0004, Kalax.0691s0002, Kalax.0691s0020, Kalax.0692s0004, Kalax.0693s0004, Kalax.0693s0007, Kalax.0693s0008, Kalax.0693s0014, Kalax.0693s0015, Kalax.0693s0020, Kalax.0694s0004, Kalax.0694s0007, Kalax.0694s0008, Kalax.0695s0003, Kalax.0695s0009, Kalax.0695s0014,
Kalax.0696s0001, Kalax.0696s0011, Kalax.0696s0012, Kalax.0696s0017, Kalax.0697s0002, Kalax.0697s0005, Kalax.0697s0011, Kalax.0698s0001, Kalax.0698s0003, Kalax.0698s0005, Kalax.0698s0006, Kalax.0698s0009, Kalax.0698s0015, Kalax.0699s0002, Kalax.0699s0003, Kalax.0699s0008, Kalax.0699s0010, Kalax.0699s0014, Kalax.0700s0005, Kalax.0701s0011, Kalax.0701s0017, Kalax.0702s0007, Kalax.0702s0010, Kalax.0703s0004, Kalax.0703s0012,
Kalax.0703s0014, Kalax.0704s0002, Kalax.0704s0005, Kalax.0704s0016, Kalax.0704s0017, Kalax.0704s0026, Kalax.0705s0009, Kalax.0706s0013, Kalax.0706s0015, Kalax.0706s0016, Kalax.0706s0019, Kalax.0707s0003, Kalax.0707s0013, Kalax.0707s0019, Kalax.0708s0003, Kalax.0708s0004, Kalax.0708s0014, Kalax.0708s0017, Kalax.0708s0021, Kalax.0709s0001, Kalax.0709s0011, Kalax.0709s0023, Kalax.0710s0005, Kalax.0710s0008, Kalax.0710s0011,
Kalax.0710s0012, Kalax.0710s0030, Kalax.0711s0006, Kalax.0711s0007, Kalax.0711s0015, Kalax.0711s0022, Kalax.0711s0024, Kalax.0712s0004, Kalax.0712s0008, Kalax.0712s0014, Kalax.0712s0016, Kalax.0713s0003, Kalax.0713s0005, Kalax.0713s0015, Kalax.0713s0021, Kalax.0714s0005, Kalax.0714s0006, Kalax.0716s0006, Kalax.0716s0009, Kalax.0717s0007, Kalax.0717s0008, Kalax.0717s0012, Kalax.0718s0006, Kalax.0718s0010, Kalax.0718s0015,
Kalax.0719s0003, Kalax.0719s0005, Kalax.0719s0009, Kalax.0719s0013, Kalax.0719s0014, Kalax.0720s0002, Kalax.0720s0010, Kalax.0720s0012, Kalax.0720s0015, Kalax.0720s0017, Kalax.0720s0020, Kalax.0720s0025, Kalax.0721s0007, Kalax.0721s0012, Kalax.0721s0015, Kalax.0722s0003, Kalax.0722s0004, Kalax.0722s0008, Kalax.0722s0020, Kalax.0722s0022, Kalax.0723s0005, Kalax.0723s0011, Kalax.0724s0016, Kalax.0725s0007, Kalax.0725s0008,
Kalax.0725s0009, Kalax.0725s0014, Kalax.0726s0008, Kalax.0726s0014, Kalax.0726s0019, Kalax.0727s0004, Kalax.0727s0008, Kalax.0727s0010, Kalax.0728s0002, Kalax.0728s0006, Kalax.0729s0003, Kalax.0729s0004, Kalax.0729s0007, Kalax.0729s0019, Kalax.0730s0001, Kalax.0730s0004, Kalax.0730s0011, Kalax.0731s0006, Kalax.0731s0007, Kalax.0731s0008, Kalax.0731s0013, Kalax.0731s0017, Kalax.0731s0024, Kalax.0732s0011, Kalax.0732s0012,
Kalax.0732s0014, Kalax.0732s0015, Kalax.0733s0005, Kalax.0733s0007, Kalax.0733s0011, Kalax.0733s0018, Kalax.0735s0004, Kalax.0735s0013, Kalax.0735s0014, Kalax.0735s0023, Kalax.0736s0001, Kalax.0736s0002, Kalax.0736s0005, Kalax.0736s0007, Kalax.0736s0009, Kalax.0737s0002, Kalax.0738s0001, Kalax.0738s0013, Kalax.0738s0018, Kalax.0739s0002, Kalax.0739s0022, Kalax.0739s0024, Kalax.0740s0004, Kalax.0740s0013, Kalax.0741s0004,
Kalax.0741s0008, Kalax.0741s0012, Kalax.0741s0013, Kalax.0741s0017, Kalax.0742s0009, Kalax.0742s0012, Kalax.0743s0003, Kalax.0743s0004, Kalax.0743s0005, Kalax.0743s0011, Kalax.0744s0012, Kalax.0745s0013, Kalax.0745s0014, Kalax.0745s0020, Kalax.0746s0007, Kalax.0746s0018, Kalax.0746s0021, Kalax.0747s0010, Kalax.0747s0022, Kalax.0748s0003, Kalax.0748s0007, Kalax.0748s0011, Kalax.0749s0004, Kalax.0749s0005, Kalax.0749s0007,
Kalax.0749s0011, Kalax.0750s0004, Kalax.0750s0012, Kalax.0751s0014, Kalax.0751s0017, Kalax.0752s0002, Kalax.0752s0003, Kalax.0752s0004, Kalax.0752s0010, Kalax.0752s0013, Kalax.0752s0014, Kalax.0752s0016, Kalax.0752s0017, Kalax.0752s0021, Kalax.0752s0022, Kalax.0752s0023, Kalax.0752s0029, Kalax.0754s0004, Kalax.0755s0001, Kalax.0755s0002, Kalax.0755s0004, Kalax.0755s0010, Kalax.0755s0013, Kalax.0756s0004, Kalax.0756s0006,
Kalax.0756s0012, Kalax.0756s0016, Kalax.0757s0002, Kalax.0757s0004, Kalax.0757s0010, Kalax.0757s0011, Kalax.0757s0016, Kalax.0757s0018, Kalax.0757s0020, Kalax.0758s0005, Kalax.0758s0011, Kalax.0758s0015, Kalax.0758s0018, Kalax.0759s0001, Kalax.0759s0003, Kalax.0759s0004, Kalax.0759s0011, Kalax.0759s0015, Kalax.0759s0017, Kalax.0760s0003, Kalax.0760s0008, Kalax.0760s0009, Kalax.0760s0011, Kalax.0761s0006, Kalax.0761s0007,
Kalax.0761s0008, Kalax.0761s0015, Kalax.0762s0007, Kalax.0762s0008, Kalax.0762s0012, Kalax.0762s0015, Kalax.0762s0017, Kalax.0762s0018, Kalax.0762s0021, Kalax.0763s0005, Kalax.0763s0006, Kalax.0763s0007, Kalax.0763s0015, Kalax.0764s0002, Kalax.0764s0004, Kalax.0764s0007, Kalax.0765s0003, Kalax.0765s0004, Kalax.0765s0017, Kalax.0766s0009, Kalax.0767s0005, Kalax.0767s0012, Kalax.0767s0018, Kalax.0767s0021, Kalax.0768s0007,
Kalax.0769s0001, Kalax.0769s0009, Kalax.0769s0011, Kalax.0769s0012, Kalax.0770s0005, Kalax.0770s0007, Kalax.0770s0010, Kalax.0771s0004, Kalax.0771s0015, Kalax.0771s0016, Kalax.0772s0005, Kalax.0772s0007, Kalax.0772s0011, Kalax.0772s0013, Kalax.0773s0002, Kalax.0773s0006, Kalax.0773s0010, Kalax.0773s0011, Kalax.0773s0013, Kalax.0773s0024, Kalax.0773s0025, Kalax.0773s0028, Kalax.0775s0001, Kalax.0775s0014, Kalax.0775s0015,
Kalax.0775s0017, Kalax.0775s0018, Kalax.0776s0009, Kalax.0776s0021, Kalax.0776s0022, Kalax.0776s0023, Kalax.0777s0005, Kalax.0777s0008, Kalax.0777s0009, Kalax.0777s0010, Kalax.0778s0003, Kalax.0778s0006, Kalax.0778s0008, Kalax.0778s0012, Kalax.0778s0016, Kalax.0778s0017, Kalax.0778s0018, Kalax.0778s0019, Kalax.0779s0010, Kalax.0780s0001, Kalax.0780s0007, Kalax.0781s0006, Kalax.0781s0008, Kalax.0781s0009, Kalax.0781s0013,
Kalax.0781s0014, Kalax.0781s0015, Kalax.0781s0017, Kalax.0781s0020, Kalax.0782s0006, Kalax.0782s0009, Kalax.0782s0010, Kalax.0782s0018, Kalax.0783s0003, Kalax.0783s0009, Kalax.0783s0012, Kalax.0783s0018, Kalax.0784s0001, Kalax.0785s0008, Kalax.0785s0013, Kalax.0785s0022, Kalax.0785s0024, Kalax.0785s0029, Kalax.0785s0031, Kalax.0786s0002, Kalax.0786s0005, Kalax.0787s0004, Kalax.0787s0012, Kalax.0788s0004, Kalax.0788s0010,
Kalax.0789s0002, Kalax.0789s0015, Kalax.0790s0005, Kalax.0790s0006, Kalax.0790s0010, Kalax.0790s0012, Kalax.0790s0013, Kalax.0790s0014, Kalax.0791s0007, Kalax.0791s0008, Kalax.0791s0013, Kalax.0791s0014, Kalax.0792s0004, Kalax.0792s0005, Kalax.0792s0009, Kalax.0793s0007, Kalax.0793s0011, Kalax.0793s0021, Kalax.0793s0022, Kalax.0793s0027, Kalax.0794s0001, Kalax.0794s0004, Kalax.0794s0006, Kalax.0794s0008, Kalax.0794s0009,
Kalax.0795s0004, Kalax.0796s0004, Kalax.0796s0007, Kalax.0797s0011, Kalax.0797s0013, Kalax.0799s0001, Kalax.0799s0004, Kalax.0799s0005, Kalax.0799s0009, Kalax.0800s0005, Kalax.0800s0006, Kalax.0800s0010, Kalax.0801s0010, Kalax.0801s0012, Kalax.0801s0013, Kalax.0801s0017, Kalax.0801s0018, Kalax.0802s0005, Kalax.0802s0008, Kalax.0802s0011, Kalax.0803s0007, Kalax.0803s0012, Kalax.0803s0016, Kalax.0804s0012, Kalax.0804s0013,
Kalax.0805s0009, Kalax.0805s0010, Kalax.0805s0011, Kalax.0805s0019, Kalax.0805s0020, Kalax.0806s0006, Kalax.0806s0009, Kalax.0807s0002, Kalax.0807s0007, Kalax.0807s0008, Kalax.0807s0010, Kalax.0807s0014, Kalax.0807s0018, Kalax.0808s0004, Kalax.0808s0005, Kalax.0808s0009, Kalax.0808s0012, Kalax.0809s0004, Kalax.0809s0013, Kalax.0810s0012, Kalax.0810s0013, Kalax.0810s0017, Kalax.0810s0019, Kalax.0811s0007, Kalax.0811s0011,
Kalax.0811s0015, Kalax.0812s0001, Kalax.0812s0013, Kalax.0814s0002, Kalax.0814s0004, Kalax.0814s0008, Kalax.0814s0010, Kalax.0814s0012, Kalax.0815s0006, Kalax.0815s0007, Kalax.0815s0008, Kalax.0815s0009, Kalax.0815s0010, Kalax.0816s0009, Kalax.0816s0011, Kalax.0816s0015, Kalax.0816s0019, Kalax.0817s0006, Kalax.0817s0009, Kalax.0817s0012, Kalax.0818s0004, Kalax.0818s0008, Kalax.0818s0011, Kalax.0818s0012, Kalax.0818s0013,
Kalax.0818s0015, Kalax.0819s0005, Kalax.0820s0009, Kalax.0820s0010, Kalax.0821s0012, Kalax.0821s0022, Kalax.0822s0004, Kalax.0822s0005, Kalax.0822s0009, Kalax.0822s0010, Kalax.0822s0011, Kalax.0822s0014, Kalax.0822s0017, Kalax.0823s0007, Kalax.0824s0002, Kalax.0824s0003, Kalax.0824s0005, Kalax.0824s0007, Kalax.0824s0008, Kalax.0825s0002, Kalax.0825s0003, Kalax.0825s0005, Kalax.0825s0006, Kalax.0825s0007, Kalax.0826s0011,
Kalax.0826s0014, Kalax.0827s0007, Kalax.0828s0015, Kalax.0828s0022, Kalax.0829s0001, Kalax.0829s0003, Kalax.0829s0005, Kalax.0829s0006, Kalax.0830s0008, Kalax.0831s0001, Kalax.0831s0005, Kalax.0831s0013, Kalax.0831s0017, Kalax.0831s0018, Kalax.0832s0002, Kalax.0832s0005, Kalax.0832s0007, Kalax.0832s0008, Kalax.0832s0009, Kalax.0833s0005, Kalax.0833s0021, Kalax.0833s0023, Kalax.0834s0008, Kalax.0834s0009, Kalax.0835s0003,
Kalax.0835s0007, Kalax.0835s0009, Kalax.0835s0016, Kalax.0835s0018, Kalax.0836s0004, Kalax.0836s0012, Kalax.0836s0020, Kalax.0837s0006, Kalax.0837s0008, Kalax.0837s0012, Kalax.0837s0013, Kalax.0837s0014, Kalax.0837s0017, Kalax.0837s0018, Kalax.0838s0002, Kalax.0838s0005, Kalax.0838s0006, Kalax.0839s0001, Kalax.0839s0005, Kalax.0839s0013, Kalax.0839s0017, Kalax.0840s0003, Kalax.0840s0005, Kalax.0841s0007, Kalax.0842s0003,
Kalax.0842s0011, Kalax.0843s0001, Kalax.0843s0009, Kalax.0843s0017, Kalax.0844s0003, Kalax.0844s0005, Kalax.0844s0017, Kalax.0845s0004, Kalax.0846s0001, Kalax.0846s0008, Kalax.0846s0009, Kalax.0846s0013, Kalax.0847s0003, Kalax.0847s0011, Kalax.0847s0014, Kalax.0847s0018, Kalax.0848s0005, Kalax.0849s0004, Kalax.0849s0005, Kalax.0850s0007, Kalax.0851s0007, Kalax.0851s0013, Kalax.0851s0014, Kalax.0852s0009, Kalax.0853s0002,
Kalax.0854s0002, Kalax.0854s0007, Kalax.0854s0013, Kalax.0854s0020, Kalax.0855s0002, Kalax.0855s0010, Kalax.0856s0004, Kalax.0856s0015, Kalax.0857s0009, Kalax.0857s0014, Kalax.0858s0010, Kalax.0858s0012, Kalax.0858s0013, Kalax.0858s0014, Kalax.0858s0015, Kalax.0859s0003, Kalax.0859s0006, Kalax.0860s0004, Kalax.0860s0008, Kalax.0860s0012, Kalax.0860s0013, Kalax.0860s0014, Kalax.0862s0004, Kalax.0862s0010, Kalax.0862s0014,
Kalax.0862s0020, Kalax.0863s0007, Kalax.0863s0008, Kalax.0863s0011, Kalax.0863s0017, Kalax.0864s0011, Kalax.0864s0015, Kalax.0865s0011, Kalax.0865s0020, Kalax.0866s0009, Kalax.0866s0012, Kalax.0867s0004, Kalax.0867s0007, Kalax.0868s0010, Kalax.0868s0011, Kalax.0868s0014, Kalax.0868s0016, Kalax.0869s0005, Kalax.0869s0006, Kalax.0869s0010, Kalax.0869s0014, Kalax.0870s0004, Kalax.0870s0011, Kalax.0870s0014, Kalax.0871s0001,
Kalax.0871s0005, Kalax.0871s0011, Kalax.0872s0011, Kalax.0873s0003, Kalax.0873s0006, Kalax.0873s0009, Kalax.0873s0015, Kalax.0873s0019, Kalax.0873s0023, Kalax.0873s0024, Kalax.0874s0001, Kalax.0874s0005, Kalax.0874s0007, Kalax.0874s0008, Kalax.0875s0001, Kalax.0875s0005, Kalax.0875s0007, Kalax.0875s0008, Kalax.0875s0012, Kalax.0875s0013, Kalax.0877s0002, Kalax.0877s0006, Kalax.0878s0003, Kalax.0879s0010, Kalax.0879s0011,
Kalax.0880s0008, Kalax.0880s0009, Kalax.0880s0011, Kalax.0881s0006, Kalax.0881s0007, Kalax.0881s0010, Kalax.0881s0011, Kalax.0882s0001, Kalax.0882s0003, Kalax.0882s0004, Kalax.0882s0008, Kalax.0882s0014, Kalax.0883s0008, Kalax.0883s0011, Kalax.0884s0006, Kalax.0884s0007, Kalax.0884s0009, Kalax.0884s0017, Kalax.0884s0018, Kalax.0885s0006, Kalax.0885s0012, Kalax.0885s0013, Kalax.0886s0003, Kalax.0886s0004, Kalax.0886s0008,
Kalax.0887s0005, Kalax.0887s0006, Kalax.0887s0017, Kalax.0887s0018, Kalax.0888s0005, Kalax.0888s0007, Kalax.0888s0008, Kalax.0889s0001, Kalax.0889s0014, Kalax.0890s0002, Kalax.0890s0007, Kalax.0890s0008, Kalax.0890s0011, Kalax.0890s0014, Kalax.0891s0007, Kalax.0892s0004, Kalax.0892s0011, Kalax.0892s0014, Kalax.0893s0004, Kalax.0894s0004, Kalax.0895s0002, Kalax.0895s0003, Kalax.0895s0009, Kalax.0896s0001, Kalax.0896s0008,
Kalax.0896s0009, Kalax.0896s0012, Kalax.0896s0013, Kalax.0896s0014, Kalax.0897s0002, Kalax.0897s0006, Kalax.0897s0009, Kalax.0897s0011, Kalax.0898s0002, Kalax.0898s0003, Kalax.0898s0004, Kalax.0898s0011, Kalax.0899s0003, Kalax.0899s0009, Kalax.0899s0011, Kalax.0900s0001, Kalax.0900s0010, Kalax.0901s0006, Kalax.0901s0007, Kalax.0903s0003, Kalax.0903s0006, Kalax.0903s0008, Kalax.0903s0012, Kalax.0903s0015, Kalax.0904s0003,
Kalax.0904s0005, Kalax.0904s0007, Kalax.0904s0015, Kalax.0904s0016, Kalax.0904s0019, Kalax.0905s0002, Kalax.0905s0007, Kalax.0905s0008, Kalax.0905s0010, Kalax.0905s0012, Kalax.0905s0017, Kalax.0905s0018, Kalax.0905s0019, Kalax.0907s0004, Kalax.0907s0006, Kalax.0907s0007, Kalax.0907s0014, Kalax.0908s0005, Kalax.0908s0008, Kalax.0909s0009, Kalax.0909s0011, Kalax.0910s0007, Kalax.0911s0002, Kalax.0911s0009, Kalax.0912s0002,
Kalax.0912s0009, Kalax.0913s0003, Kalax.0913s0007, Kalax.0914s0001, Kalax.0914s0003, Kalax.0914s0006, Kalax.0915s0002, Kalax.0915s0010, Kalax.0916s0002, Kalax.0916s0003, Kalax.0916s0005, Kalax.0916s0007, Kalax.0917s0002, Kalax.0917s0009, Kalax.0917s0011, Kalax.0917s0012, Kalax.0917s0015, Kalax.0918s0001, Kalax.0918s0002, Kalax.0918s0003, Kalax.0918s0007, Kalax.0918s0008, Kalax.0918s0009, Kalax.0919s0001, Kalax.0919s0006,
Kalax.0920s0006, Kalax.0921s0002, Kalax.0921s0003, Kalax.0921s0008, Kalax.0921s0013, Kalax.0922s0001, Kalax.0922s0002, Kalax.0922s0003, Kalax.0922s0009, Kalax.0923s0001, Kalax.0923s0002, Kalax.0923s0003, Kalax.0923s0007, Kalax.0924s0005, Kalax.0926s0004, Kalax.0928s0001, Kalax.0928s0011, Kalax.0928s0014, Kalax.0928s0017, Kalax.0929s0001, Kalax.0929s0002, Kalax.0929s0005, Kalax.0930s0013, Kalax.0930s0014, Kalax.0930s0015,
Kalax.0931s0003, Kalax.0931s0004, Kalax.0933s0011, Kalax.0934s0001, Kalax.0934s0003, Kalax.0935s0002, Kalax.0935s0006, Kalax.0935s0008, Kalax.0936s0002, Kalax.0936s0004, Kalax.0936s0008, Kalax.0937s0009, Kalax.0938s0005, Kalax.0938s0006, Kalax.0938s0007, Kalax.0938s0012, Kalax.0938s0013, Kalax.0938s0014, Kalax.0939s0001, Kalax.0939s0002, Kalax.0940s0004, Kalax.0940s0008, Kalax.0940s0019, Kalax.0941s0002, Kalax.0941s0003,
Kalax.0942s0001, Kalax.0942s0004, Kalax.0943s0006, Kalax.0943s0008, Kalax.0943s0013, Kalax.0943s0018, Kalax.0944s0004, Kalax.0944s0009, Kalax.0945s0011, Kalax.0946s0004, Kalax.0946s0011, Kalax.0947s0010, Kalax.0947s0011, Kalax.0948s0004, Kalax.0949s0002, Kalax.0949s0004, Kalax.0949s0012, Kalax.0949s0013, Kalax.0949s0014, Kalax.0949s0015, Kalax.0949s0016, Kalax.0949s0017, Kalax.0951s0001, Kalax.0951s0002, Kalax.0952s0001,
Kalax.0952s0002, Kalax.0953s0010, Kalax.0954s0005, Kalax.0955s0018, Kalax.0956s0001, Kalax.0956s0002, Kalax.0956s0011, Kalax.0957s0001, Kalax.0958s0003, Kalax.0958s0009, Kalax.0959s0001, Kalax.0959s0011, Kalax.0959s0015, Kalax.0960s0001, Kalax.0960s0005, Kalax.0960s0006, Kalax.0960s0007, Kalax.0961s0001, Kalax.0961s0006, Kalax.0961s0007, Kalax.0963s0015, Kalax.0964s0010, Kalax.0965s0009, Kalax.0966s0001, Kalax.0966s0002,
Kalax.0967s0002, Kalax.0969s0005, Kalax.0971s0006, Kalax.0972s0008, Kalax.0973s0001, Kalax.0973s0006, Kalax.0973s0007, Kalax.0974s0008, Kalax.0975s0008, Kalax.0977s0001, Kalax.0977s0002, Kalax.0977s0004, Kalax.0977s0011, Kalax.0978s0003, Kalax.0979s0005, Kalax.0979s0006, Kalax.0980s0010, Kalax.0981s0003, Kalax.0981s0009, Kalax.0982s0003, Kalax.0983s0003, Kalax.0983s0005, Kalax.0983s0008, Kalax.0983s0013, Kalax.0984s0001,
Kalax.0984s0004, Kalax.0984s0006, Kalax.0984s0012, Kalax.0985s0006, Kalax.0985s0009, Kalax.0985s0010, Kalax.0986s0007, Kalax.0987s0002, Kalax.0987s0010, Kalax.0988s0005, Kalax.0990s0009, Kalax.0991s0001, Kalax.0991s0005, Kalax.0993s0001, Kalax.0993s0005, Kalax.0994s0004, Kalax.0994s0005, Kalax.0995s0006, Kalax.0995s0010, Kalax.0996s0002, Kalax.0996s0005, Kalax.0996s0010, Kalax.0997s0001, Kalax.0997s0008, Kalax.0998s0013,
Kalax.0999s0012, Kalax.1000s0002, Kalax.1000s0006, Kalax.1001s0003, Kalax.1001s0004, Kalax.1001s0010, Kalax.1001s0012, Kalax.1002s0003, Kalax.1003s0003, Kalax.1003s0006, Kalax.1004s0004, Kalax.1006s0004, Kalax.1006s0007, Kalax.1006s0012, Kalax.1006s0014, Kalax.1007s0004, Kalax.1007s0008, Kalax.1007s0010, Kalax.1007s0011, Kalax.1008s0007, Kalax.1008s0008, Kalax.1008s0013, Kalax.1008s0014, Kalax.1009s0007, Kalax.1009s0008,
Kalax.1010s0001, Kalax.1011s0004, Kalax.1012s0008, Kalax.1012s0012, Kalax.1014s0002, Kalax.1014s0003, Kalax.1015s0001, Kalax.1015s0004, Kalax.1015s0006, Kalax.1015s0013, Kalax.1015s0014, Kalax.1016s0007, Kalax.1017s0004, Kalax.1018s0002, Kalax.1018s0004, Kalax.1019s0006, Kalax.1019s0007, Kalax.1019s0009, Kalax.1020s0001, Kalax.1021s0002, Kalax.1021s0011, Kalax.1023s0003, Kalax.1023s0005, Kalax.1023s0008, Kalax.1023s0009,
Kalax.1024s0007, Kalax.1024s0009, Kalax.1024s0011, Kalax.1025s0001, Kalax.1025s0002, Kalax.1025s0004, Kalax.1025s0006, Kalax.1025s0014, Kalax.1025s0015, Kalax.1026s0001, Kalax.1026s0009, Kalax.1026s0011, Kalax.1027s0004, Kalax.1028s0008, Kalax.1028s0011, Kalax.1028s0012, Kalax.1028s0014, Kalax.1029s0002, Kalax.1029s0004, Kalax.1029s0006, Kalax.1030s0010, Kalax.1030s0012, Kalax.1030s0013, Kalax.1032s0003, Kalax.1032s0007,
Kalax.1033s0002, Kalax.1033s0006, Kalax.1033s0007, Kalax.1033s0011, Kalax.1034s0001, Kalax.1034s0007, Kalax.1035s0006, Kalax.1035s0007, Kalax.1035s0008, Kalax.1036s0003, Kalax.1036s0004, Kalax.1036s0006, Kalax.1038s0001, Kalax.1040s0001, Kalax.1040s0005, Kalax.1040s0010, Kalax.1040s0011, Kalax.1041s0002, Kalax.1041s0012, Kalax.1041s0014, Kalax.1041s0015, Kalax.1042s0008, Kalax.1042s0009, Kalax.1043s0003, Kalax.1043s0006,
Kalax.1043s0008, Kalax.1044s0004, Kalax.1044s0009, Kalax.1044s0012, Kalax.1045s0003, Kalax.1045s0008, Kalax.1046s0003, Kalax.1046s0006, Kalax.1046s0009, Kalax.1046s0014, Kalax.1046s0015, Kalax.1047s0005, Kalax.1047s0011, Kalax.1047s0015, Kalax.1048s0009, Kalax.1049s0014, Kalax.1050s0002, Kalax.1051s0003, Kalax.1051s0008, Kalax.1051s0010, Kalax.1052s0011, Kalax.1052s0012, Kalax.1053s0005, Kalax.1055s0001, Kalax.1055s0002,
Kalax.1055s0005, Kalax.1055s0006, Kalax.1056s0003, Kalax.1058s0004, Kalax.1058s0008, Kalax.1059s0004, Kalax.1059s0007, Kalax.1060s0007, Kalax.1061s0003, Kalax.1062s0006, Kalax.1064s0006, Kalax.1065s0004, Kalax.1065s0006, Kalax.1066s0003, Kalax.1067s0001, Kalax.1068s0001, Kalax.1068s0011, Kalax.1069s0002, Kalax.1069s0007, Kalax.1069s0008, Kalax.1069s0011, Kalax.1070s0003, Kalax.1070s0004, Kalax.1071s0001, Kalax.1071s0005,
Kalax.1071s0008, Kalax.1072s0004, Kalax.1072s0007, Kalax.1072s0010, Kalax.1074s0003, Kalax.1074s0013, Kalax.1075s0008, Kalax.1077s0005, Kalax.1077s0006, Kalax.1081s0003, Kalax.1081s0004, Kalax.1081s0008, Kalax.1081s0014, Kalax.1081s0017, Kalax.1081s0022, Kalax.1082s0004, Kalax.1082s0009, Kalax.1083s0006, Kalax.1083s0007, Kalax.1084s0003, Kalax.1084s0004, Kalax.1084s0005, Kalax.1084s0006, Kalax.1085s0004, Kalax.1087s0006,
Kalax.1087s0007, Kalax.1087s0008, Kalax.1087s0009, Kalax.1088s0003, Kalax.1088s0004, Kalax.1088s0009, Kalax.1090s0002, Kalax.1090s0003, Kalax.1091s0007, Kalax.1091s0010, Kalax.1092s0003, Kalax.1093s0003, Kalax.1093s0004, Kalax.1093s0005, Kalax.1093s0008, Kalax.1093s0011, Kalax.1094s0005, Kalax.1096s0003, Kalax.1096s0009, Kalax.1096s0013, Kalax.1097s0001, Kalax.1098s0001, Kalax.1098s0002, Kalax.1098s0003, Kalax.1099s0002,
Kalax.1099s0006, Kalax.1099s0007, Kalax.1100s0001, Kalax.1101s0002, Kalax.1101s0004, Kalax.1101s0006, Kalax.1101s0009, Kalax.1102s0004, Kalax.1103s0001, Kalax.1103s0014, Kalax.1104s0005, Kalax.1105s0010, Kalax.1106s0001, Kalax.1106s0003, Kalax.1107s0010, Kalax.1108s0001, Kalax.1109s0003, Kalax.1109s0006, Kalax.1109s0011, Kalax.1109s0013, Kalax.1110s0002, Kalax.1110s0003, Kalax.1110s0009, Kalax.1111s0003, Kalax.1111s0007,
Kalax.1111s0009, Kalax.1111s0014, Kalax.1113s0002, Kalax.1114s0002, Kalax.1114s0003, Kalax.1117s0007, Kalax.1118s0004, Kalax.1119s0004, Kalax.1120s0002, Kalax.1121s0003, Kalax.1122s0003, Kalax.1124s0004, Kalax.1126s0003, Kalax.1127s0003, Kalax.1127s0008, Kalax.1127s0010, Kalax.1129s0002, Kalax.1129s0004, Kalax.1129s0005, Kalax.1129s0006, Kalax.1129s0010, Kalax.1130s0001, Kalax.1130s0002, Kalax.1130s0007, Kalax.1130s0009,
Kalax.1131s0004, Kalax.1131s0009, Kalax.1132s0003, Kalax.1133s0004, Kalax.1133s0005, Kalax.1133s0007, Kalax.1134s0002, Kalax.1134s0007, Kalax.1134s0008, Kalax.1134s0011, Kalax.1136s0001, Kalax.1138s0004, Kalax.1139s0008, Kalax.1141s0004, Kalax.1142s0002, Kalax.1142s0003, Kalax.1143s0001, Kalax.1146s0003, Kalax.1146s0005, Kalax.1146s0007, Kalax.1147s0001, Kalax.1147s0004, Kalax.1147s0006, Kalax.1147s0010, Kalax.1148s0002,
Kalax.1148s0007, Kalax.1148s0008, Kalax.1150s0005, Kalax.1151s0003, Kalax.1151s0004, Kalax.1152s0001, Kalax.1152s0005, Kalax.1153s0004, Kalax.1154s0005, Kalax.1155s0004, Kalax.1155s0005, Kalax.1158s0001, Kalax.1160s0002, Kalax.1160s0008, Kalax.1161s0003, Kalax.1161s0009, Kalax.1162s0015, Kalax.1163s0001, Kalax.1163s0003, Kalax.1165s0005, Kalax.1165s0006, Kalax.1168s0001, Kalax.1169s0001, Kalax.1170s0001, Kalax.1171s0004,
Kalax.1171s0006, Kalax.1172s0003, Kalax.1173s0001, Kalax.1174s0001, Kalax.1174s0002, Kalax.1174s0004, Kalax.1174s0007, Kalax.1176s0006, Kalax.1176s0007, Kalax.1176s0008, Kalax.1177s0001, Kalax.1177s0007, Kalax.1178s0003, Kalax.1178s0004, Kalax.1179s0005, Kalax.1179s0008, Kalax.1180s0005, Kalax.1180s0006, Kalax.1180s0007, Kalax.1180s0008, Kalax.1180s0010, Kalax.1181s0005, Kalax.1182s0001, Kalax.1182s0003, Kalax.1182s0005,
Kalax.1182s0008, Kalax.1183s0007, Kalax.1183s0008, Kalax.1183s0009, Kalax.1184s0005, Kalax.1184s0009, Kalax.1185s0005, Kalax.1185s0006, Kalax.1185s0009, Kalax.1186s0003, Kalax.1186s0005, Kalax.1187s0001, Kalax.1188s0004, Kalax.1189s0001, Kalax.1190s0007, Kalax.1191s0012, Kalax.1192s0005, Kalax.1193s0008, Kalax.1193s0010, Kalax.1194s0002, Kalax.1194s0003, Kalax.1195s0002, Kalax.1195s0004, Kalax.1197s0007, Kalax.1198s0003,
Kalax.1198s0005, Kalax.1199s0003, Kalax.1199s0007, Kalax.1201s0003, Kalax.1202s0007, Kalax.1202s0009, Kalax.1203s0004, Kalax.1203s0006, Kalax.1203s0007, Kalax.1204s0001, Kalax.1204s0002, Kalax.1204s0006, Kalax.1207s0005, Kalax.1208s0004, Kalax.1209s0005, Kalax.1209s0009, Kalax.1210s0004, Kalax.1212s0002, Kalax.1212s0005, Kalax.1213s0006, Kalax.1214s0003, Kalax.1214s0004, Kalax.1214s0007, Kalax.1215s0004, Kalax.1216s0002,
Kalax.1216s0006, Kalax.1216s0007, Kalax.1217s0001, Kalax.1217s0002, Kalax.1217s0008, Kalax.1218s0001, Kalax.1218s0004, Kalax.1218s0007, Kalax.1218s0008, Kalax.1219s0011, Kalax.1220s0001, Kalax.1220s0002, Kalax.1221s0002, Kalax.1221s0003, Kalax.1222s0004, Kalax.1222s0010, Kalax.1223s0002, Kalax.1223s0004, Kalax.1224s0006, Kalax.1224s0007, Kalax.1225s0003, Kalax.1226s0002, Kalax.1226s0005, Kalax.1227s0004, Kalax.1228s0002,
Kalax.1228s0004, Kalax.1229s0002, Kalax.1229s0005, Kalax.1229s0007, Kalax.1230s0002, Kalax.1230s0006, Kalax.1231s0001, Kalax.1231s0003, Kalax.1231s0009, Kalax.1232s0001, Kalax.1234s0002, Kalax.1234s0006, Kalax.1235s0008, Kalax.1236s0004, Kalax.1239s0001, Kalax.1239s0004, Kalax.1240s0007, Kalax.1242s0001, Kalax.1243s0006, Kalax.1246s0001, Kalax.1246s0002, Kalax.1246s0003, Kalax.1246s0004, Kalax.1247s0001, Kalax.1247s0003,
Kalax.1247s0007, Kalax.1249s0007, Kalax.1249s0009, Kalax.1250s0002, Kalax.1251s0003, Kalax.1251s0010, Kalax.1252s0002, Kalax.1254s0002, Kalax.1254s0003, Kalax.1254s0011, Kalax.1255s0007, Kalax.1255s0009, Kalax.1255s0013, Kalax.1257s0001, Kalax.1257s0003, Kalax.1258s0001, Kalax.1258s0003, Kalax.1258s0004, Kalax.1258s0008, Kalax.1260s0003, Kalax.1261s0003, Kalax.1261s0006, Kalax.1261s0008, Kalax.1262s0007, Kalax.1264s0001,
Kalax.1264s0002, Kalax.1265s0003, Kalax.1267s0005, Kalax.1268s0001, Kalax.1268s0006, Kalax.1273s0004, Kalax.1273s0005, Kalax.1276s0005, Kalax.1280s0005, Kalax.1281s0001, Kalax.1281s0003, Kalax.1281s0006, Kalax.1283s0002, Kalax.1284s0002, Kalax.1284s0003, Kalax.1284s0007, Kalax.1284s0009, Kalax.1285s0002, Kalax.1285s0004, Kalax.1286s0001, Kalax.1286s0003, Kalax.1287s0005, Kalax.1288s0002, Kalax.1288s0006, Kalax.1290s0004,
Kalax.1291s0001, Kalax.1293s0003, Kalax.1294s0001, Kalax.1295s0001, Kalax.1295s0003, Kalax.1296s0004, Kalax.1297s0001, Kalax.1297s0005, Kalax.1297s0009, Kalax.1298s0005, Kalax.1300s0004, Kalax.1300s0007, Kalax.1300s0008, Kalax.1302s0003, Kalax.1302s0006, Kalax.1303s0001, Kalax.1303s0006, Kalax.1304s0009, Kalax.1305s0002, Kalax.1305s0003, Kalax.1305s0005, Kalax.1305s0006, Kalax.1306s0001, Kalax.1307s0001, Kalax.1307s0002,
Kalax.1307s0003, Kalax.1307s0004, Kalax.1310s0004, Kalax.1312s0006, Kalax.1317s0003, Kalax.1319s0002, Kalax.1319s0004, Kalax.1319s0008, Kalax.1319s0009, Kalax.1321s0007, Kalax.1322s0001, Kalax.1322s0004, Kalax.1322s0007, Kalax.1323s0005, Kalax.1324s0002, Kalax.1324s0003, Kalax.1325s0005, Kalax.1326s0003, Kalax.1326s0005, Kalax.1328s0003, Kalax.1329s0001, Kalax.1330s0001, Kalax.1331s0006, Kalax.1332s0001, Kalax.1335s0003,
Kalax.1335s0004, Kalax.1336s0004, Kalax.1338s0001, Kalax.1341s0003, Kalax.1341s0004, Kalax.1349s0001, Kalax.1349s0002, Kalax.1352s0002, Kalax.1353s0004, Kalax.1353s0005, Kalax.1354s0002, Kalax.1354s0006, Kalax.1358s0001, Kalax.1359s0004, Kalax.1360s0004, Kalax.1361s0002, Kalax.1361s0004, Kalax.1366s0004, Kalax.1370s0002, Kalax.1371s0003, Kalax.1372s0001, Kalax.1372s0002, Kalax.1372s0003, Kalax.1375s0004, Kalax.1375s0007,
Kalax.1375s0008, Kalax.1376s0001, Kalax.1377s0005, Kalax.1379s0005, Kalax.1381s0005, Kalax.1382s0004, Kalax.1383s0002, Kalax.1385s0005, Kalax.1387s0004, Kalax.1388s0001, Kalax.1389s0004, Kalax.1389s0006, Kalax.1391s0002, Kalax.1391s0003, Kalax.1391s0007, Kalax.1392s0004, Kalax.1393s0002, Kalax.1393s0003, Kalax.1396s0003, Kalax.1397s0001, Kalax.1397s0002, Kalax.1397s0005, Kalax.1398s0001, Kalax.1398s0005, Kalax.1399s0006,
Kalax.1399s0008, Kalax.1400s0002, Kalax.1401s0002, Kalax.1401s0003, Kalax.1403s0004, Kalax.1404s0007, Kalax.1405s0004, Kalax.1411s0003, Kalax.1412s0004, Kalax.1413s0002, Kalax.1413s0006, Kalax.1414s0005, Kalax.1416s0002, Kalax.1416s0003, Kalax.1417s0001, Kalax.1419s0001, Kalax.1419s0004, Kalax.1423s0007, Kalax.1423s0009, Kalax.1424s0002, Kalax.1424s0005, Kalax.1424s0007, Kalax.1426s0003, Kalax.1426s0004, Kalax.1427s0002,
Kalax.1430s0008, Kalax.1430s0010, Kalax.1430s0013, Kalax.1433s0005, Kalax.1433s0007, Kalax.1434s0001, Kalax.1434s0006, Kalax.1436s0004, Kalax.1441s0002, Kalax.1442s0006, Kalax.1443s0001, Kalax.1447s0001, Kalax.1450s0004, Kalax.1451s0004, Kalax.1451s0005, Kalax.1453s0002, Kalax.1454s0001, Kalax.1454s0003, Kalax.1454s0004, Kalax.1454s0005, Kalax.1457s0006, Kalax.1457s0007, Kalax.1458s0003, Kalax.1458s0006, Kalax.1461s0002,
Kalax.1464s0001, Kalax.1464s0002, Kalax.1464s0004, Kalax.1465s0004, Kalax.1467s0004, Kalax.1469s0002, Kalax.1470s0001, Kalax.1471s0001, Kalax.1472s0002, Kalax.1472s0003, Kalax.1473s0001, Kalax.1474s0001, Kalax.1484s0001, Kalax.1485s0001, Kalax.1490s0001, Kalax.1493s0002, Kalax.1493s0006, Kalax.1496s0001, Kalax.1496s0006, Kalax.1497s0006, Kalax.1499s0001, Kalax.1499s0002, Kalax.1508s0001, Kalax.1508s0004, Kalax.1509s0001,
Kalax.1515s0002, Kalax.1517s0003, Kalax.1518s0001, Kalax.1518s0002, Kalax.1521s0004, Kalax.1522s0001, Kalax.1523s0002, Kalax.1523s0003, Kalax.1524s0002, Kalax.1524s0003, Kalax.1525s0003, Kalax.1525s0004, Kalax.1526s0003, Kalax.1526s0004, Kalax.1526s0005, Kalax.1527s0001, Kalax.1528s0003, Kalax.1530s0001, Kalax.1536s0002, Kalax.1539s0002, Kalax.1540s0001, Kalax.1541s0002, Kalax.1541s0004, Kalax.1542s0003, Kalax.1542s0004,
Kalax.1543s0003, Kalax.1544s0003, Kalax.1545s0002, Kalax.1545s0003, Kalax.1551s0003, Kalax.1551s0005, Kalax.1552s0001, Kalax.1553s0002, Kalax.1554s0001, Kalax.1555s0002, Kalax.1556s0002, Kalax.1559s0004, Kalax.1560s0003, Kalax.1560s0004, Kalax.1563s0002, Kalax.1565s0001, Kalax.1568s0002, Kalax.1569s0001, Kalax.1569s0002, Kalax.1570s0001, Kalax.1575s0002, Kalax.1575s0003, Kalax.1575s0004, Kalax.1575s0005, Kalax.1576s0003
